A KEGG organism pathway
Organism: Nocardioides panacis (Prokaryotes > Bacteria > Actinomycetota > Nocardioides)
The steps and any description are KEGG's general ones. This genome's genes are matched to them by orthology.

[Genes]
* KRR39_01665: tRNA-Met [K14230]
* KRR39_12785: tRNA-Ile [K14230]
* KRR39_16100: tRNA-Met [K14230]
* KRR39_05460: Hsp70 family protein [K04043]
* dnaK (KRR39_21785): molecular chaperone DnaK [K04043]
* groL (KRR39_08990): chaperonin GroEL [K04077; EC 5.6.1.7]
* groL (KRR39_15420): chaperonin GroEL [K04077; EC 5.6.1.7]
* groL (KRR39_23155): chaperonin GroEL [K04077; EC 5.6.1.7]

Name of this pathway: Integrated stress response (ISR) signaling pathway - Nocardioides panacis
KEGG pathway nps04156
Class: Cellular Processes > Cell growth and death
